# Amino acid metabolism > biosynthesis > aspartate family > aspartate-derived amino acids > isoleucine > acetolactate synthase complex

Organism: Marchantia polymorpha
Source: MapMan bin assignment (PLAZA 5.0)

Amino acid metabolism > biosynthesis > aspartate family > aspartate-derived amino acids > isoleucine > acetolactate synthase complex > catalytic subunit (1):
Mapoly0088s0092

Amino acid metabolism > biosynthesis > aspartate family > aspartate-derived amino acids > isoleucine > acetolactate synthase complex > regulatory subunit (1):
- Mapoly0007s0273

Identifier: 4.1.2.2.8.3
Parent bin: Amino acid metabolism > biosynthesis > aspartate family > aspartate-derived amino acids > isoleucine
Child terms with annotated genes: Amino acid metabolism > biosynthesis > aspartate family > aspartate-derived amino acids > isoleucine > acetolactate synthase complex > catalytic subunit (1); Amino acid metabolism > biosynthesis > aspartate family > aspartate-derived amino acids > isoleucine > acetolactate synthase complex > regulatory subunit (1)
